Organism: Sus scrofa
Source: Rat Genome Database Pathway Ontology annotations
Evidence codes: ISO sequence orthology

Genes annotated directly: ISO from SMPDB (34):
AQP1 AQP2 AQP3 ATP1A1 ATP1A2 ATP1A3 ATP1A4 ATP1B1 ATP1B2 ATP1B3 ATP1B4 CLCNK FXYD2 LOC102162270 NR3C2 SCNN1A SCNN1B SCNN1D SCNN1G SLC12A1 SLC12A3 SLC12A6 SLC14A2 SLC1A1 SLC22A2
SLC22A6 SLC38A4 SLC3A1 SLC3A2 SLC6A20 SLC7A6 SLC7A7 SLC7A8 SLC7A9

Pathway: bumetanide pharmacodynamics pathway
The pathway of bumetanide-target interaction and of the biochemical or physiological responses to drug. The drug blocks the luminal sodium-potassium-chloride symporter in the thick ascending limb of the loop of Henle. Bumetanide is used in the treatment of heart failure.  Genetic variations can cause differences in the response of the organism to the drug.
Identifier: PW:0002155
Parent terms: is a bumetanide drug pathway
